# Biosynthesis of enediyne antibiotics - Bradyrhizobium amphicarpaeae
KEGG pathway brq01059
Organism: Bradyrhizobium amphicarpaeae (Prokaryotes > Bacteria > Alphaproteobacteria > Bradyrhizobium)
Derived from the reference map by orthology, which does not show that the pathway is active here.
Class: Metabolism > Metabolism of terpenoids and polyketides

Genes:
* CIT40_04660: epoxide hydrolase family protein [K21159]
